L-serine biosynthesis in Selaginella moellendorffii

Class: Amino-acid biosynthesis. Proteins placed by automatic annotation (unreviewed entries).

Sub-pathway: L-serine from 3-phospho-D-glycerate
Step 1 of 3: phosphoglycerate dehydrogenase (EC 1.1.1.95). Genes: SELMODRAFT_412481 (D8RLL9), SELMODRAFT_413029 (D8RN43), SELMODRAFT_149626 (D8RSY4), SELMODRAFT_102593 (D8RVU4)
  (2R)-3-phosphoglycerate + NAD(+) = 3-phosphooxypyruvate + NADH + H(+) [RHEA:12641]
Step 2 of 3: phosphoserine transaminase (EC 2.6.1.52). Genes: SELMODRAFT_133092 (D8T6I5)
  O-phospho-L-serine + 2-oxoglutarate = 3-phosphooxypyruvate + L-glutamate [RHEA:14329]
  4-(phosphooxy)-L-threonine + 2-oxoglutarate = (R)-3-hydroxy-2-oxo-4-phosphooxybutanoate + L-glutamate [RHEA:16573]

Not placed at a step:
Other members. Genes: SELMODRAFT_148262 (D8RLF0), SELMODRAFT_106828 (D8S1V0)
